Triacylglycerol biosynthesis in Acinetobacter pragensis

Class: Glycerolipid metabolism. Proteins placed by automatic annotation (unreviewed entries).

Member: diacylglycerol O-acyltransferase (EC 2.3.1.20). Genes: AZH43_15655 (A0A151XZF2)
  an acyl-CoA + a 1,2-diacyl-sn-glycerol = a triacyl-sn-glycerol + CoA [RHEA:10868]
